Pathway: Vitamin digestion and absorption - Cyprinodon tularosa (White Sands pupfish)
KEGG pathway ctul04977
Organism: Cyprinodon tularosa (White Sands pupfish) (Eukaryotes > Animals > Fishes > other Teleostei)
Projected from a reference pathway through KEGG orthologs, so not all of it need apply to this organism.
Class: Organismal Systems > Digestive system

## Interactions and regulation (reference wiring, genes placed by orthology)
- Key: -> activation, -| inhibition, => induced expression, =| repressed expression, --- binding, -+- dissociation, ..> indirect effect, -/- lost interaction, ... state change.
- Cyanocobalamin/Methylcobalamin/Cobamide coenzyme --- mmachc
- tcn2 --- Cyanocobalamin/Methylcobalamin/Cobamide coenzyme
- Retinol --- rbp2a

## Genes
- 119797130: lecithin retinol acyltransferase-like [K00678; EC 2.3.1.135]
- 119797138: lecithin retinol acyltransferase-like [K00678; EC 2.3.1.135]
- si:dkey-30k22.5 (119797181): lecithin retinol acyltransferase family protein [K00678; EC 2.3.1.135]
- btd (119785857): biotinidase [K01435; EC 3.5.1.12]
- 119779751: multidrug resistance-associated protein 1-like [K05665; EC 7.6.2.3]
- abcc6a (119787094): multidrug resistance-associated protein 1 [K05665; EC 7.6.2.3]
- abcd4 (119785088): ATP-binding cassette sub-family D member 4 isoform X1 [K05678; EC 7.6.2.8]
- 119775425: apolipoprotein A-I-like [K08757]
- 119777437: apolipoprotein A-I-like [K08760]
- 119781106: uncharacterized protein LOC119781106 [K08760]
- 119781114: uncharacterized protein LOC119781114 [K08760]
- scarb1 (119795959): scavenger receptor class B member 1 isoform X1 [K13885]
- slc5a6b (119792810): solute carrier family 5 (sodium-dependent multivitamin transporter), member 6 [K14386]
- slc5a6a (119797642): solute carrier family 5 (sodium-dependent multivitamin transporter), member 6 [K14386]
- apoba (119785431): apolipoprotein B-100 isoform X1 [K14462]
- slc19a1 (119792312): solute carrier family 19 (folate transporter), member 1 [K14609]
- slc19a3a (119771749): solute carrier family 19 (thiamine transporter), member 2/3 [K14610]
- slc19a3b (119771750): solute carrier family 19 (thiamine transporter), member 2/3 [K14610]
- slc19a2 (119776424): solute carrier family 19 (thiamine transporter), member 2/3 [K14610]
- si:dkey-106n21.1 (119780418): solute carrier family 23 (nucleobase transporter), member 1 [K14611]
- slc23a1 (119785581): solute carrier family 23 (nucleobase transporter), member 1 [K14611]
- zgc:110789 (119797238): solute carrier family 23 (nucleobase transporter), member 1 [K14611]
- slc46a1 (119782807): MFS transporter, PCFT/HCP family, solute carrier family 46 (folate transporter), member 1 [K14613]
- lmbrd1 (119790754): LMBR1 domain-containing protein 1 [K14617]
- mmachc (119799275): cyanocobalamin reductase / alkylcobalamin dealkylase isoform X1 [K14618; EC 1.16.1.6, 2.5.1.151]
- tcn2 (119790143): transcobalamin-2 [K14619]
- slc52a3-2a (119773657): riboflavin transporter 2 [K14620]
- slc52a3-2b (119786014): riboflavin transporter 2 [K14620]
- slc52a3-1 (119799405): riboflavin transporter 2 [K14620]
- 119771571: phospholipase B1, membrane-associated-like [K14621; EC 3.1.1.4, 3.1.1.5]
- plb1 (119775064): phospholipase B1, membrane-associated isoform X1 [K14621; EC 3.1.1.4, 3.1.1.5]
- si:dkey-177p2.18 (119788696): phospholipase B1, membrane-associated [K14621; EC 3.1.1.4, 3.1.1.5]
- rbp2a (119794682): retinol binding protein 2 [K14622]
- amn (119778265): protein amnionless [K18259]
